IMP biosynthesis via salvage pathway in Halanaerobium salsuginis

Class: Purine metabolism. Proteins placed by automatic annotation (unreviewed entries).

Sub-pathway: IMP from hypoxanthine
Step 1 of 1: hypoxanthine phosphoribosyltransferase (EC 2.4.2.8). Genes: SAMN02983006_02099 (A0A1I4KS64)
  GMP + diphosphate = guanine + 5-phospho-alpha-D-ribose 1-diphosphate [RHEA:25424]
  IMP + diphosphate = hypoxanthine + 5-phospho-alpha-D-ribose 1-diphosphate [RHEA:17973]
